Clusters of the STRING functional association network
Organism: Nicotiana tabacum
Each line gives the genes, then the name.

LOC107768321, LOC107782349, LOC107786286, LOC107788834, LOC107796906, LOC107798041, LOC107799881, LOC107806587, LOC107807661, LOC107819846 -> Checkpoint clamp complex, and Checkpoint protein Rad17/Rad24
LOC107768321, LOC107799881, LOC107806587, LOC107807661, LOC107819846 -> Checkpoint clamp complex, and Checkpoint protein Rad17/Rad24
LOC107782349, LOC107786286, LOC107788834, LOC107796906, LOC107798041 -> Checkpoint clamp complex, and DNA polymerase III subunits gamma and tau domain III
LOC107762127, LOC107762912, LOC107765547, LOC107771390, LOC107775468, LOC107775599, LOC107778290, LOC107779384, LOC107779602, LOC107781169, LOC107784359, LOC107789473, LOC107791227, LOC107791516, LOC107791893, LOC107791916, LOC107796644, LOC107799905, LOC107801655, LOC107802113, LOC107802355, LOC107803487, LOC107808204, LOC107808429, LOC107812440, LOC107821943, LOC107822467, LOC107823738, LOC107823792, LOC107828011, LOC107831517, LOC107831849, LOC107832114, LOC107832393 -> DNA replication initiation, and Delta DNA polymerase complex
LOC107762912, LOC107765547, LOC107771390, LOC107775468, LOC107779384, LOC107781169, LOC107784359, LOC107789473, LOC107791516, LOC107791893, LOC107791916, LOC107796644, LOC107799905, LOC107802113, LOC107802355, LOC107808204, LOC107808429, LOC107812440, LOC107822467, LOC107823792, LOC107831517, LOC107831849, LOC107832393 -> DNA replication initiation, and Delta DNA polymerase complex
LOC107771390, LOC107775468, LOC107784359, LOC107789473, LOC107791516, LOC107791916, LOC107799905, LOC107802113, LOC107808204, LOC107808429, LOC107812440, LOC107822467, LOC107831517 -> DNA replication initiation
LOC107784359, LOC107791516, LOC107802113, LOC107822467, LOC107831517 -> Alpha DNA polymerase:primase complex
LOC107771390, LOC107775468, LOC107789473, LOC107791916, LOC107808204, LOC107808429 -> Epsilon DNA polymerase complex
LOC107762912, LOC107765547, LOC107779384, LOC107781169, LOC107791893, LOC107796644, LOC107802355, LOC107823792, LOC107831849, LOC107832393 -> Alpha DNA polymerase:primase complex, and DNA replication proofreading
LOC107765547, LOC107779384, LOC107796644, LOC107831849, LOC107832393 -> Alpha DNA polymerase:primase complex
LOC107775599, LOC107778290, LOC107779602, LOC107791227, LOC107821943, LOC107828011 -> Flap endonuclease 1, and PCNA complex
LOC107764250, LOC107768024, LOC107783312, LOC107785261, LOC107788193, LOC107795010, LOC107820462, LOC107827331, LOC107829874, LOC107831863 -> UmuC domain, and Zeta DNA polymerase complex
LOC107764250, LOC107768024, LOC107795010, LOC107820462, LOC107827331 -> impB/mucB/samB family, and Zeta DNA polymerase complex
LOC107761439, LOC107764144, LOC107764584, LOC107773701, LOC107775161, LOC107776479, LOC107779033, LOC107779172, LOC107780311, LOC107781065, LOC107781395, LOC107782073, LOC107785850, LOC107789466, LOC107790306, LOC107792496, LOC107796715, LOC107796738, LOC107796958, LOC107802353, LOC107803907, LOC107810329, LOC107811741, LOC107815417, LOC107823605, LOC107823681, LOC107824007, LOC107826610, LOC107826892, LOC107827970, LOC107828402, LOC107831305, LOC107831760, LOC107832507 -> Replisome, and Replication factor A, C-terminal, eukaryotes
LOC107761439, LOC107764144, LOC107764584, LOC107775161, LOC107776479, LOC107779033, LOC107781395, LOC107782073, LOC107789466, LOC107792496, LOC107796738, LOC107796958, LOC107810329, LOC107811741, LOC107823605, LOC107823681, LOC107826610, LOC107826892, LOC107828402, LOC107831305, LOC107831760 -> Replication factor A, C-terminal, eukaryotes, and Delta DNA polymerase complex
LOC107761439, LOC107764144, LOC107764584, LOC107775161, LOC107779033, LOC107781395, LOC107782073, LOC107789466, LOC107792496, LOC107810329, LOC107811741, LOC107823605, LOC107823681, LOC107828402, LOC107831305, LOC107831760 -> Delta DNA polymerase complex, and Replication protein A, OB domain
LOC107761439, LOC107764144, LOC107779033, LOC107781395, LOC107782073, LOC107792496, LOC107810329, LOC107811741, LOC107823681, LOC107828402, LOC107831305 -> Delta DNA polymerase complex, and Replication protein A, OB domain
LOC107781395, LOC107782073, LOC107792496, LOC107810329, LOC107828402 -> DNA polymerase delta, subunit 4, and DNA polymerase subunit Cdc27
LOC107761439, LOC107764144, LOC107779033, LOC107823681, LOC107831305 -> Replication protein A, OB domain
LOC107773701, LOC107779172, LOC107781065, LOC107785850, LOC107790306, LOC107796715, LOC107802353, LOC107803907, LOC107815417, LOC107832507 -> Replication factor A protein-like, and Replication factor A protein 3
LOC107785850, LOC107790306, LOC107796715, LOC107815417, LOC107832507 -> Replication factor A protein 2, and Replication factor-A protein 1, N-terminal
LOC107759114, LOC107759454, LOC107759655, LOC107759809, LOC107759901, LOC107760762, LOC107761141, LOC107761189, LOC107761280, LOC107763003, LOC107763165, LOC107763247, LOC107763495, LOC107764246, LOC107764996, LOC107765079, LOC107765913, LOC107766582, LOC107766417, LOC107766698, LOC107767657, LOC107772700, LOC107778074, LOC107778829, LOC107779733, LOC107785343, LOC107785640, LOC107790515, LOC107794086, LOC107796665, LOC107797609, LOC107797994, LOC107800461, LOC107801586, LOC107805500, LOC107811994, LOC107812739, LOC107813256, LOC107813348, LOC107814562, LOC107816534, LOC107816608, LOC107816718, LOC107818123, LOC107818748, LOC107819652, LOC107820519, LOC107821610, LOC107822066, LOC107824417, LOC107825713, LOC107828155, LOC107828159, LOC107829397, LOC107832233 -> Mixed, incl. Sensing of DNA Double Strand Breaks, and 5-flap endonuclease activity
LOC107759114, LOC107759454, LOC107759655, LOC107759809, LOC107759901, LOC107760762, LOC107761141, LOC107761189, LOC107763003, LOC107763165, LOC107763495, LOC107764246, LOC107764996, LOC107765079, LOC107765913, LOC107766582, LOC107766417, LOC107766698, LOC107767657, LOC107772700, LOC107778074, LOC107779733, LOC107785343, LOC107785640, LOC107790515, LOC107794086, LOC107796665, LOC107797609, LOC107797994, LOC107800461, LOC107801586, LOC107805500, LOC107811994, LOC107812739, LOC107813256, LOC107813348, LOC107814562, LOC107816534, LOC107816608, LOC107818123, LOC107818748, LOC107819652, LOC107820519, LOC107821610, LOC107824417, LOC107825713, LOC107828155, LOC107828159, LOC107829397, LOC107832233 -> Mixed, incl. Sensing of DNA Double Strand Breaks, and 5-flap endonuclease activity
LOC107759114, LOC107759454, LOC107759655, LOC107759809, LOC107759901, LOC107760762, LOC107761141, LOC107761189, LOC107763003, LOC107763165, LOC107763495, LOC107764246, LOC107764996, LOC107765079, LOC107765913, LOC107766582, LOC107766417, LOC107766698, LOC107767657, LOC107778074, LOC107779733, LOC107785343, LOC107785640, LOC107790515, LOC107794086, LOC107796665, LOC107797609, LOC107797994, LOC107800461, LOC107801586, LOC107811994, LOC107812739, LOC107813256, LOC107816534, LOC107816608, LOC107818123, LOC107819652, LOC107820519, LOC107821610, LOC107824417, LOC107825713, LOC107828155, LOC107829397, LOC107832233 -> Mixed, incl. Sensing of DNA Double Strand Breaks, and 5-flap endonuclease activity
LOC107759114, LOC107759454, LOC107759655, LOC107759809, LOC107761189, LOC107763003, LOC107763165, LOC107763495, LOC107764996, LOC107765079, LOC107765913, LOC107766582, LOC107766417, LOC107766698, LOC107767657, LOC107778074, LOC107779733, LOC107785343, LOC107785640, LOC107790515, LOC107794086, LOC107796665, LOC107797609, LOC107797994, LOC107800461, LOC107811994, LOC107812739, LOC107813256, LOC107816534, LOC107816608, LOC107818123, LOC107819652, LOC107820519, LOC107821610, LOC107824417, LOC107825713, LOC107828155, LOC107829397, LOC107832233 -> Mixed, incl. Sensing of DNA Double Strand Breaks, and 5-flap endonuclease activity
LOC107759114, LOC107759655, LOC107759809, LOC107761189, LOC107763003, LOC107763165, LOC107763495, LOC107764996, LOC107765079, LOC107765913, LOC107766417, LOC107766698, LOC107778074, LOC107779733, LOC107785343, LOC107785640, LOC107790515, LOC107794086, LOC107796665, LOC107797609, LOC107797994, LOC107800461, LOC107811994, LOC107813256, LOC107816534, LOC107818123, LOC107819652, LOC107820519, LOC107821610, LOC107824417, LOC107825713, LOC107828155, LOC107829397, LOC107832233 -> Mixed, incl. Sensing of DNA Double Strand Breaks, and 5-flap endonuclease activity
LOC107759114, LOC107759655, LOC107761189, LOC107763003, LOC107763165, LOC107763495, LOC107765079, LOC107765913, LOC107766417, LOC107778074, LOC107779733, LOC107785343, LOC107785640, LOC107790515, LOC107794086, LOC107796665, LOC107797609, LOC107797994, LOC107800461, LOC107811994, LOC107813256, LOC107819652, LOC107820519, LOC107821610, LOC107824417, LOC107825713, LOC107828155, LOC107829397, LOC107832233 -> Sensing of DNA Double Strand Breaks, and 5-flap endonuclease activity
LOC107759655, LOC107761189, LOC107763003, LOC107763165, LOC107763495, LOC107765079, LOC107765913, LOC107778074, LOC107779733, LOC107785343, LOC107790515, LOC107794086, LOC107796665, LOC107797609, LOC107797994, LOC107800461, LOC107819652, LOC107820519, LOC107828155, LOC107829397 -> Sensing of DNA Double Strand Breaks, and Telomeric loop disassembly
LOC107759655, LOC107761189, LOC107763003, LOC107763165, LOC107765079, LOC107779733, LOC107785343, LOC107790515, LOC107794086, LOC107797609, LOC107800461, LOC107819652, LOC107820519, LOC107828155, LOC107829397 -> Sensing of DNA Double Strand Breaks, and BRCA1-associated
LOC107761189, LOC107763003, LOC107763165, LOC107779733, LOC107790515, LOC107800461, LOC107828155, LOC107829397 -> Mre11 complex, and ATM, catalytic domain
LOC107763495, LOC107765913, LOC107778074, LOC107796665, LOC107797994 -> Mixed, incl. Telomeric loop disassembly, and BRCT domain-containing protein At4g02110-like
LOC107759114, LOC107766417, LOC107811994, LOC107821610, LOC107832233 -> DNA replication factor Dna2, N-terminal, and DNA replication ATP-dependent helicase/nuclease Dna2/JHS1, DEXXQ-box helicase domain
LOC107759809, LOC107764996, LOC107766698, LOC107816534, LOC107818123 -> Mixed, incl. BRCT domain-containing protein At4g02110-like, and FAT domain
LOC107759454, LOC107766582, LOC107767657, LOC107812739, LOC107816608 -> Helicase-like, DEXD box c2 type, and PHD-like zinc-binding domain
LOC107762441, LOC107762903, LOC107763822, LOC107784913, LOC107785484, LOC107785938, LOC107791433, LOC107806596, LOC107810192, LOC107810216, LOC107815904, LOC107816977, LOC107819394, LOC107820410, LOC107827628, LOC107831709, LOC107831770 -> DNA recombinase mediator complex, and Meiotic recombination protein Dmc1
LOC107785484, LOC107785938, LOC107791433, LOC107806596, LOC107815904, LOC107819394, LOC107820410, LOC107827628, LOC107831709, LOC107831770 -> DNA recombinase mediator complex
LOC107785484, LOC107815904, LOC107819394, LOC107820410, LOC107831770 -> Rad51C-XRCC3 complex
LOC107761513, LOC107762548, LOC107765327, LOC107772126, LOC107776580, LOC107777170, LOC107786415, LOC107787358, LOC107791025, LOC107791766, LOC107804394, LOC107805527, LOC107809588, LOC107810733, LOC107814297, LOC107814336, LOC107817043, LOC107817060, LOC107818336, LOC107821048, LOC107821379, LOC107824176, LOC107824884, LOC107830439 -> Mixed, incl. Restriction endonuclease type II-like, and RecQ zinc-binding
LOC107761513, LOC107762548, LOC107776580, LOC107777170, LOC107787358, LOC107791025, LOC107791766, LOC107804394, LOC107805527, LOC107810733, LOC107814297, LOC107814336, LOC107817043, LOC107817060, LOC107818336, LOC107821379, LOC107824884, LOC107830439 -> Mixed, incl. Restriction endonuclease type II-like, and DNA topoisomerase I, type IA
LOC107761513, LOC107762548, LOC107776580, LOC107777170, LOC107787358, LOC107791025, LOC107791766, LOC107810733, LOC107814336, LOC107817060, LOC107818336, LOC107821379, LOC107830439 -> Mixed, incl. Restriction endonuclease type II-like, and DNA topoisomerase I, type IA
